# RNA processing > mRNA silencing > miRNA pathway > RNA-induced silencing complex (RISC) assembly and export > assembly factor (SAD2/EMA1)

Organism: Solanum lycopersicum
Source: MapMan bin assignment (MapMan store resource 539)

Genes assigned to this bin (1):
- LOC101260377 (importin beta-like SAD2)

Identifier: 16.5.2.2.4
Parent bin: RNA processing > mRNA silencing > miRNA pathway > RNA-induced silencing complex (RISC) assembly and export
